Organism: Homo sapiens

Predicted complexes listed under this subunit:
- RLN2, BACE1, [this subunit], NMS [hu.MAP3]

Subunit: COL14A1